# Secondary metabolism > phenolics > flavonoid biosynthesis > chalcones > chalcone synthase activity

Organism: Oryza sativa ssp. indica
Source: MapMan bin assignment (PLAZA 5.0)

Secondary metabolism > phenolics > flavonoid biosynthesis > chalcones > chalcone synthase activity > chalcone synthase (CHS) (2):
- OsR498G0713765800.01
- OsR498G1120269200.01

Secondary metabolism > phenolics > flavonoid biosynthesis > chalcones > chalcone synthase activity > regulatory substrate adaptor of SCF ubiquitin ligase (KFB-CHS) (2):
OsR498G0101846200.01, OsR498G0203757400.01

Identifier: 9.2.2.2.1
Parent bin: Secondary metabolism > phenolics > flavonoid biosynthesis > chalcones
Child terms with annotated genes: Secondary metabolism > phenolics > flavonoid biosynthesis > chalcones > chalcone synthase activity > chalcone synthase (CHS) (2); Secondary metabolism > phenolics > flavonoid biosynthesis > chalcones > chalcone synthase activity > regulatory substrate adaptor of SCF ubiquitin ligase (KFB-CHS) (2)
